FMN biosynthesis in Winogradskyella jejuensis

Class: Cofactor biosynthesis. Proteins placed by automatic annotation (unreviewed entries).

Sub-pathway: FMN from riboflavin (ATP route)
Step 1 of 1: riboflavin kinase (EC 2.7.1.26); FAD synthase (EC 2.7.7.2). Genes: SAMN05444148_1236 (A0A1M5NL53)
  riboflavin + ATP = FMN + ADP + H(+) [RHEA:14357]
  FMN + ATP + H(+) = FAD + diphosphate [RHEA:17237]
